# RNA processing > pre-mRNA splicing > spliceosome-associated non-snRNP MOS4-associated complex (MAC) > associated components > component ISY1/MAC8

Organism: Setaria italica
Source: MapMan bin assignment (PLAZA 5.0)

Genes assigned to this bin (1):
- Seita.1G222700

Identifier: 16.2.5.2.4
Parent bin: RNA processing > pre-mRNA splicing > spliceosome-associated non-snRNP MOS4-associated complex (MAC) > associated components
